Malonyl-CoA biosynthesis in Anaerobutyricum hallii

Class: Lipid metabolism. Proteins placed by automatic annotation (unreviewed entries).

Sub-pathway: malonyl-CoA from acetyl-CoA
Step 1 of 1: biotin carboxylase (EC 6.3.4.14). Genes: EHLA_0873 (A0A285PPT1), DW833_13245 (A0A414B2Z2)
  N(6)-biotinyl-L-lysyl-[protein] + hydrogencarbonate + ATP = N(6)-carboxybiotinyl-L-lysyl-[protein] + ADP + phosphate + H(+) [RHEA:13501]
Step 1 of 1: acetyl-CoA carboxytransferase (EC 2.1.3.15). Genes: accD (EHLA_0874, A0A285PQX9), accD (DW833_13240, A0A414B2Y0)
  N(6)-carboxybiotinyl-L-lysyl-[protein] + acetyl-CoA = N(6)-biotinyl-L-lysyl-[protein] + malonyl-CoA [RHEA:54728]
